Galactose metabolism in Rathayibacter toxicus

Class: Carbohydrate metabolism. Proteins placed by automatic annotation (unreviewed entries).

Member: galactokinase (EC 2.7.1.6). Genes: galK (VT73_04170, A0A0U1PUC2)
  alpha-D-galactose + ATP = alpha-D-galactose 1-phosphate + ADP + H(+) [RHEA:13553]
Member: UDP-glucose--hexose-1-phosphate uridylyltransferase (EC 2.7.7.12). Genes: VT73_04175 (A0A0U1PU97)
  alpha-D-galactose 1-phosphate + UDP-alpha-D-glucose = alpha-D-glucose 1-phosphate + UDP-alpha-D-galactose [RHEA:13989]
Member: UDP-glucose 4-epimerase (EC 5.1.3.2). Genes: VT73_10400 (A0A0C5BT15), VT73_00425 (A0A0C5BTM9)
  UDP-alpha-D-glucose = UDP-alpha-D-galactose [RHEA:22168]
